# Phosphotransferase system (PTS) - Brevibacillus sedimenti
KEGG pathway ased02060
Organism: Brevibacillus sedimenti (Prokaryotes > Bacteria > Bacilli > Brevibacillus)
Genes are placed on KEGG's reference pathway by orthology. The organism may not use every step.
Only part of this genome's gene assignments is listed here.
Class: Environmental Information Processing > Membrane transport

Interactions and regulation (reference wiring, genes placed by orthology)
- Key: -> activation, -| inhibition, => induced expression, =| repressed expression, --- binding, -+- dissociation, ..> indirect effect, -/- lost interaction, ... state change.
- ptsP -> IRT44_07110 [ptsH]/IRT44_11120 [ptsH] (phosphorylation)
- IRT44_07110 [ptsH]/IRT44_11120 [ptsH] -> IRT44_05430 [crr]; IRT44_05425 [nagE]; IRT44_17060 [scrA]; the complex of treP + IRT44_05430 [crr]; IRT44_04760 [cmtB]/IRT44_04770 [mtlA]; the complex of IRT44_04875 [ulaA] + IRT44_04880 [ulaB] (phosphorylation)
- IRT44_05430 [crr] is linked to D-Glucose 6-phosphate (relation type not given)
- IRT44_05425 [nagE] is linked to N-Acetyl-D-glucosamine 6-phosphate (relation type not given)
- IRT44_05430 [crr] is linked to Maltose 6'-phosphate/D-Glucose 6-phosphate (relation type not given)
- IRT44_17060 [scrA] is linked to Sucrose 6-phosphate (relation type not given)
- IRT44_05430 [crr] is linked to Arbutin 6-phosphate/Salicin 6-phosphate/6-Phospho-beta-D-glucosyl-(1,4)-D-glucose (relation type not given)
- IRT44_05430 [crr] is linked to N-Acetylmuramic acid 6-phosphate (relation type not given)
- The complex of treP + IRT44_05430 [crr] is linked to alpha,alpha'-Trehalose 6-phosphate (relation type not given)
- IRT44_04760 [cmtB]/IRT44_04770 [mtlA] is linked to D-Mannitol 1-phosphate (relation type not given)
- The complex of IRT44_04875 [ulaA] + IRT44_04880 [ulaB] is linked to L-Ascorbate 6-phosphate (relation type not given)
- IRT44_07110 [ptsH]/IRT44_11120 [ptsH] -> IRT44_07105 [fruA] (phosphorylation)
- D-Glucose is linked to IRT44_05430 [crr] (relation type not given)
- pfkB is linked to beta-D-Fructose 1,6-bisphosphate (relation type not given)
- N-Acetyl-D-glucosamine is linked to IRT44_05425 [nagE] (relation type not given)
- Maltose/D-Glucose is linked to IRT44_05430 [crr] (relation type not given)
- Sucrose is linked to IRT44_17060 [scrA] (relation type not given)
- Arbutin/Salicin/Cellobiose is linked to IRT44_05430 [crr] (relation type not given)
- alpha,alpha-Trehalose is linked to the complex of treP + IRT44_05430 [crr] (relation type not given)
- N-Acetylmuramate is linked to IRT44_05430 [crr] (relation type not given)
- Mannitol is linked to IRT44_04760 [cmtB]/IRT44_04770 [mtlA] (relation type not given)
- Ascorbate is linked to the complex of IRT44_04875 [ulaA] + IRT44_04880 [ulaB] (relation type not given)

Genes
- pfkB (IRT44_07100): 1-phosphofructokinase [K00882; EC 2.7.1.56]
- IRT44_07105: PTS sugar transporter subunit IIA [K02770; EC 2.7.1.202]
- IRT44_05430: PTS glucose transporter subunit IIA [K02777; EC 2.7.1.-]
- IRT44_07110: HPr family phosphocarrier protein [K02784]
- IRT44_11120: HPr family phosphocarrier protein [K02784]
- IRT44_04760: PTS sugar transporter subunit IIA [K02798; EC 2.7.1.197]
- IRT44_04770: PTS mannitol transporter subunit IICBA [K02800; EC 2.7.1.197]
- IRT44_05425: PTS transporter subunit EIIC [K02804; EC 2.7.1.193]
- IRT44_17060: PTS sucrose transporter subunit IIBC [K02810; EC 2.7.1.211]
- treP (IRT44_06875): PTS system trehalose-specific EIIBC component [K02819; EC 2.7.1.201]
- IRT44_04880: PTS sugar transporter subunit IIB [K02822; EC 2.7.1.194]
- IRT44_04875: PTS ascorbate transporter subunit IIC [K03475]
- ptsP (IRT44_04750): phosphoenolpyruvate--protein phosphotransferase [K08483; EC 2.7.3.9]
